A KEGG organism pathway
Organism: Trypanosoma brucei brucei (Eukaryotes > Protists > Euglenozoa > Kinetoplasts)
Genes are placed on KEGG's reference pathway by orthology. The organism may not use every step.

[Reactions]
* Nicotinate D-ribonucleotide <=> Deamino-NAD+. ATP + Nicotinate D-ribonucleotide <=> Diphosphate + Deamino-NAD+ (R03005, EC 2.7.7.1, 2.7.7.18). Catalysed by nicotinamide mononucleotide adenylyltransferase: Tb927.5.2640.
* Deamino-NAD+ => NAD+. ATP + Deamino-NAD+ + L-Glutamine + H2O <=> AMP + Diphosphate + NAD+ + L-Glutamate (R00257, EC 6.3.5.1). Catalysed by NAD+ synthase (glutamine-hydrolysing): Tb11.01.6500.
* Succinate semialdehyde => Succinate. Succinate semialdehyde + NAD+ + H2O <=> Succinate + NADH + H+ (R00713, EC 1.2.1.16). Catalysed by succinate-semialdehyde dehydrogenase / glutarate-semialdehyde dehydrogenase: Tb10.70.0630.
* Succinate semialdehyde => Succinate. Succinate semialdehyde + NADP+ + H2O <=> Succinate + NADPH + H+ (R00714, EC 1.2.1.16, 1.2.1.79). Catalysed by succinate-semialdehyde dehydrogenase / glutarate-semialdehyde dehydrogenase: Tb10.70.0630.
* Nicotinate D-ribonucleotide <=> Nicotinate. Nicotinate D-ribonucleotide + Diphosphate + ADP + Orthophosphate <=> Nicotinate + 5-Phospho-alpha-D-ribose 1-diphosphate + ATP + H2O + H+ (R01724, EC 6.3.4.21). Catalysed by nicotinate phosphoribosyltransferase: Tb10.26.0320.
* Nicotinamide D-ribonucleotide <=> NAD+. ATP + Nicotinamide D-ribonucleotide <=> Diphosphate + NAD+ (R00137, EC 2.7.7.1, 2.7.7.18). Catalysed by nicotinamide mononucleotide adenylyltransferase: Tb927.5.2640.
* NAD+ => NADP+. ATP + NAD+ <=> ADP + NADP+ (R00104, EC 2.7.1.23). Catalysed by NAD+ kinase: Tb927.7.5080.
* NAD+ => Nicotinamide. NAD+ + Histone N6-acetyl-L-lysine + H2O <=> Nicotinamide + Histone-L-lysine + O-Acetyl-ADP-ribose + H+ (R10633, EC 2.3.1.286). Catalysed by NAD-dependent protein deacetylase SIR2: Tb927.7.1690; NAD-dependent protein deacetylase/lipoamidase: Tb927.4.2520.
* NAD+ => Nicotinamide. NAD+ + Protein N6-acetyl-L-lysine + H2O <=> Nicotinamide + Protein lysine + O-Acetyl-ADP-ribose + H+ (R10634, EC 2.3.1.286). Catalysed by NAD-dependent protein deacetylase SIR2: Tb927.7.1690; NAD-dependent protein deacetylase/lipoamidase: Tb927.4.2520.

[Compounds on the reference map, across all species]
NAD+; NADP+; Pyruvate; Succinate; L-Aspartate; Glycerone phosphate; Fumarate; Nicotinamide; Propanoate; Succinate semialdehyde; Nicotinate; 4-Aminobutanoate; Nicotinamide D-ribonucleotide; Nicotine; Deamino-NAD+; 2,3-Dimethylmaleate; 6-Hydroxynicotinate; (S)-6-Hydroxynicotine; 2,5-Dihydroxypyridine; Nicotinate D-ribonucleotide; 6-Hydroxypseudooxynicotine; Maleic acid; Maleamate; Methylitaconate; 1-Methylnicotinamide; 2-Methyleneglutarate; (R)-6-Hydroxynicotine; 2,6-Dihydroxypyridine; Nicotinamide-beta-riboside; 2,3,6-Trihydroxypyridine; (2R,3S)-2,3-Dimethylmalate; Quinolinate; 6-Oxo-1,4,5,6-tetrahydronicotinate; Nicotinurate; Iminoaspartate; Nicotinate D-ribonucleoside; N1-Methyl-2-pyridone-5-carboxamide; N1-Methyl-4-pyridone-5-carboxamide; 1-Methylpyrrolinium; 2,6-Dihydroxynicotinate; 2,6-Dihydroxypseudooxynicotine; 4-Methylaminobutyrate; 2,6-Dihydroxy-N-methylmyosmine; Blue pigment; 2-Formylglutarate; (R)-Nicotine; (S)-2-(Hydroxymethyl)glutarate; N-Formylmaleamic acid; 4-Oxo-1-(3-pyridyl)-1-butanone; 3-Succinoylpyridine; 6-Hydroxy-3-succinoylpyridine; Pseudooxynicotine; 3,3'-Bipyridine-2,2',5,5',6,6'-hexol; 5-(N-Methyl-4,5-dihydro-1H-pyrrol-2-yl)pyridin-2-ol; N-Methylmyosmine

This pathway is Nicotinate and nicotinamide metabolism - Trypanosoma brucei brucei.
KEGG pathway tbr00760
Class: Metabolism > Metabolism of cofactors and vitamins

[Related pathways]
* Citrate cycle (TCA cycle); Alanine, aspartate and glutamate metabolism; Tryptophan metabolism; Pyruvate metabolism
